Pathway: Glycolysis / Gluconeogenesis - Rickettsia philipii
KEGG pathway rph00010
Organism: Rickettsia philipii (Prokaryotes > Bacteria > Alphaproteobacteria > Rickettsia)
Derived from the reference map by orthology, which does not show that the pathway is active here.
Class: Metabolism > Carbohydrate metabolism

Glycolysis is the process of converting glucose into pyruvate and generating small amounts of ATP (energy) and NADH (reducing power). It is a central pathway that produces important precursor metabolites: six-carbon compounds of glucose-6P and fructose-6P and three-carbon compounds of glycerone-P, glyceraldehyde-3P, glycerate-3P, phosphoenolpyruvate, and pyruvate. Acetyl-CoA, another important precursor metabolite, is produced by oxidative decarboxylation of pyruvate. When the enzyme genes of this pathway are examined in completely sequenced genomes, the reaction steps of three-carbon compounds from glycerone-P to pyruvate form a conserved core module, which is found in almost all organisms and which sometimes contains operon structures in bacterial genomes. Gluconeogenesis is a synthesis pathway of glucose from noncarbohydrate precursors. It is essentially a reversal of glycolysis with minor variations of alternative paths.

Pyruvate oxidation, pyruvate => acetyl-CoA (module M00307, complete in this genome)
(1) Pyruvate + Thiamin diphosphate => 2-(alpha-Hydroxyethyl)thiamine diphosphate. Pyruvate + Thiamin diphosphate <=> 2-(alpha-Hydroxyethyl)thiamine diphosphate + CO2 (R00014, EC 1.2.4.1). Catalysed by pyruvate dehydrogenase E1 component subunit alpha: RSA_01920; pyruvate dehydrogenase E1 component subunit beta: RSA_01925.
(2) 2-(alpha-Hydroxyethyl)thiamine diphosphate + Enzyme N6-(lipoyl)lysine <=> [Dihydrolipoyllysine-residue acetyltransferase] S-acetyldihydrolipoyllysine + Thiamin diphosphate (R03270, EC 1.2.4.1). Catalysed by pyruvate dehydrogenase E1 component subunit alpha: RSA_01920; pyruvate dehydrogenase E1 component subunit beta: RSA_01925.
(3) [Dihydrolipoyllysine-residue acetyltransferase] S-acetyldihydrolipoyllysine <=> Acetyl-CoA + Enzyme N6-(dihydrolipoyl)lysine. Acetyl-CoA + Enzyme N6-(dihydrolipoyl)lysine <=> CoA + [Dihydrolipoyllysine-residue acetyltransferase] S-acetyldihydrolipoyllysine (R02569, EC 2.3.1.12). Catalysed by pyruvate dehydrogenase E2 component (dihydrolipoyllysine-residue acetyltransferase): RSA_03850.
- Alternative to steps 1-3: Pyruvate => Acetyl-CoA. Pyruvate + CoA + NAD+ <=> Acetyl-CoA + CO2 + NADH + H+ (R00209, EC 1.2.1.104). Catalysed by pyruvate dehydrogenase E1 component subunit alpha: RSA_01920; pyruvate dehydrogenase E1 component subunit beta: RSA_01925; dihydrolipoyl dehydrogenase: RSA_04265, RSA_06810; pyruvate dehydrogenase E2 component (dihydrolipoyllysine-residue acetyltransferase): RSA_03850.
(4) Enzyme N6-(dihydrolipoyl)lysine <=> Enzyme N6-(lipoyl)lysine. Enzyme N6-(dihydrolipoyl)lysine + NAD+ <=> Enzyme N6-(lipoyl)lysine + NADH + H+ (R07618, EC 1.8.1.4). Catalysed by dihydrolipoyl dehydrogenase: RSA_04265, RSA_06810.

Further reactions
- Pyruvate <=> Phosphoenolpyruvate. ATP + Pyruvate + Orthophosphate <=> AMP + Phosphoenolpyruvate + Diphosphate (R00206, EC 2.7.9.1). Catalysed by pyruvate, orthophosphate dikinase: RSA_03765.

Compounds on the reference map, across all species
Pyruvate; Acetyl-CoA; D-Glucose; Acetate; Oxaloacetate; Thiamin diphosphate; Phosphoenolpyruvate; Acetaldehyde; D-Fructose 6-phosphate; D-Glucose 1-phosphate; Glycerone phosphate; D-Glyceraldehyde 3-phosphate; (S)-Lactate; 3-Phospho-D-glycerate; beta-D-Glucose; 3-Phospho-D-glyceroyl phosphate; alpha-D-Glucose; D-Fructose 1,6-bisphosphate; Ethanol; 2-Phospho-D-glycerate; alpha-D-Glucose 6-phosphate; 2,3-Bisphospho-D-glycerate; beta-D-Glucose 6-phosphate; Salicin; 2-(alpha-Hydroxyethyl)thiamine diphosphate; Arbutin; Arbutin 6-phosphate; Salicin 6-phosphate; Enzyme N6-(lipoyl)lysine; Enzyme N6-(dihydrolipoyl)lysine; [Dihydrolipoyllysine-residue acetyltransferase] S-acetyldihydrolipoyllysine

Modules complete in this genome
- Pyruvate oxidation, pyruvate => acetyl-CoA (M00307)

Related pathways
- Citrate cycle (TCA cycle); Starch and sucrose metabolism; Pyruvate metabolism; Propanoate metabolism; Carbon fixation by Calvin cycle
